MapMan bin: Chromatin organisation > post-translational histone modification > histone lysine methylation > COMPASS histone trimethylation complex
Species: Citrus clementina
Database: MapMan bin assignment (PLAZA 5.0)
Identifier: 12.3.3.1
Parent bin: Chromatin organisation > post-translational histone modification > histone lysine methylation
Child terms with annotated genes: Chromatin organisation > post-translational histone modification > histone lysine methylation > COMPASS histone trimethylation complex > component ASH2 (1); Chromatin organisation > post-translational histone modification > histone lysine methylation > COMPASS histone trimethylation complex > component RBL (1); Chromatin organisation > post-translational histone modification > histone lysine methylation > COMPASS histone trimethylation complex > component WDR5 (2); Chromatin organisation > post-translational histone modification > histone lysine methylation > COMPASS histone trimethylation complex > auxiliary component S2Lb (1)

Chromatin organisation > post-translational histone modification > histone lysine methylation > COMPASS histone trimethylation complex > component ASH2 (1):
LOC18053069

Chromatin organisation > post-translational histone modification > histone lysine methylation > COMPASS histone trimethylation complex > component RBL (1):
LOC18051811

Chromatin organisation > post-translational histone modification > histone lysine methylation > COMPASS histone trimethylation complex > component WDR5 (2):
- LOC18037616 (COMPASS-like H3K4 histone methylase component WDR5A)
- LOC18046877 (COMPASS-like H3K4 histone methylase component WDR5B)

Chromatin organisation > post-translational histone modification > histone lysine methylation > COMPASS histone trimethylation complex > auxiliary component S2Lb (1):
LOC18040708
